Pathway: Naphthalene degradation - Methylacidiphilum caldifontis
KEGG pathway mcao00626
Organism: Methylacidiphilum caldifontis (Prokaryotes > Bacteria > Verrucomicrobiota > Methylacidiphilum)
Derived from the reference map by orthology, which does not show that the pathway is active here.
Class: Metabolism > Xenobiotics biodegradation and metabolism

[Reactions]
  1-Hydroxymethylnaphthalene => 1-Naphthaldehyde. 1-Hydroxymethylnaphthalene + NAD+ <=> 1-Naphthaldehyde + NADH + H+ (R06917, EC 1.1.1.1). Catalysed by alcohol dehydrogenase, propanol-preferring: IT6_07540, IT6_08300.
  (2-Naphthyl)methanol => 2-Naphthaldehyde. (2-Naphthyl)methanol + NAD+ <=> 2-Naphthaldehyde + NADH + H+ (R06927, EC 1.1.1.1). Catalysed by alcohol dehydrogenase, propanol-preferring: IT6_07540, IT6_08300.
